S-adenosyl-L-methionine biosynthesis in Actinoplanes regularis

Class: Amino-acid biosynthesis. Proteins placed by automatic annotation (unreviewed entries).

Sub-pathway: S-adenosyl-L-methionine from L-methionine
Step 1 of 1: methionine adenosyltransferase (EC 2.5.1.6). Genes: metK (SAMN06264365_11593, A0A239EBM3)
  L-methionine + ATP + H2O = S-adenosyl-L-methionine + phosphate + diphosphate [RHEA:21080]
